Pathway: Bacterial invasion of epithelial cells - Castanea sativa (European chestnut)
KEGG pathway csaa05100
Organism: Castanea sativa (European chestnut) (Eukaryotes > Plants > Eudicots > Beech family)
The steps and any description are KEGG's general ones. This genome's genes are matched to them by orthology.
Only part of this genome's gene assignments is listed here.
Class: Human Diseases > Infectious disease: bacterial

Genes
  142619043: dynamin-2A-like isoform X1 [K01528; EC 3.6.5.5]
  142620123: dynamin-2A [K01528; EC 3.6.5.5]
  142622233: rac-like GTP-binding protein 5 [K04392]
  142614998: actin related protein 2/3 complex, subunit 5 [K05754]
  142626111: actin related protein 2/3 complex, subunit 4 [K05755]
  142640322: actin related protein 2/3 complex, subunit 3 [K05756]
  142640486: actin related protein 2/3 complex, subunit 1A/1B [K05757]
  142614942: mitotic spindle assembly checkpoint protein MAD2B [K13728]
  142622765: actin-related protein 2 [K17260]
  142628347: actin-related protein 3 [K18584]
